long-chain fatty acid activation

Organism: Linum usitatissimum
Source: FlaxCyc enzyme list, placed on PMN pathways by enzyme name (computationally predicted pathway/genome database)

Identifier: PWY-5143
Synonyms: long-chain acyl-CoA synthetase pathway
Pathway class: Metabolite Activation; Fatty Acid and Lipid Biosynthesis
Evidence in the reference record: experimental

Summary (from the reference record of this pathway):
Acyl-CoA synthetases (ACS) are important in intracellular movements of fatty acids. Intracellular membranes are generally barriers of acyl-CoAs, thus fatty acid transport involves the generation of free fatty acids and subsequent activation to acyl-CoAs after crossing the membrane. Acyl-CoAs are substrates for the biosynthesis of seed storage lipids, membrane lipids, wax, cutin and suberin. In plant cells, ACS activity has been detected in plastids, oil bodies, peroxisomes, mitochondria, and the ER. The Arabidopsis genome has nine functional genes encoding acyl-CoA synthetase[PMID 12177484]. Genetic and biochemical evidence have sorted physiological roles for some of them. The plastidial LACS9 contributes to the activation of de novo synthesized fatty acids during their exporting from the chloroplast[PMID 12177483]. LACS6 and LACS7 are peroxisome-localized and are involved in fatty acids beta-oxidation (fatty acid β-oxidation II (peroxisome)) in the peroxisome[PMID 12366803]. LACS2 is required for cutin biosynthesis (cutin biosynthesis). LACS2 was shown to activate the cutin monomer 16-hydroxypalmitate[PMID 14973169]. The resulted 16-hydroxypalmitoyl-CoA is a substrate for the second hydroxylation to yield another cutin monomer 10,16-dihydroxypalmitate.

Reactions in order:
1. a long-chain fatty acid + coenzyme A + ATP => a long-chain fatty acyl-CoA + diphosphate + AMP (EC 6.2.1.3; RXN-7904)
   enzyme: Very long-chain acyl-CoA synthetase, encoded by LUS10029669.G, LUS10016083.G, LUS10016085.G, LUS10001830.G, LUS10012307.G, LUS10025801.G, LUS10025842.G, LUS10035861.G, LUS10010530.G, LUS10038259.G, LUS10018178.G, LUS10025657.G, LUS10002414.G, LUS10029918.G, LUS10023832.G, LUS10032380.G, LUS10002454.G, LUS10004483.G, LUS10023089.G, LUS10042707.G, LUS10032840.G, LUS10021021.G

Genes (22): LUS10029669.G, LUS10016083.G, LUS10016085.G, LUS10001830.G, LUS10012307.G, LUS10025801.G, LUS10025842.G, LUS10035861.G, LUS10010530.G, LUS10038259.G, LUS10018178.G, LUS10025657.G, LUS10002414.G, LUS10029918.G, LUS10023832.G, LUS10032380.G, LUS10002454.G, LUS10004483.G, LUS10023089.G, LUS10042707.G, LUS10032840.G, LUS10021021.G
